Target: Lpar6
Organism: Mus musculus (translated from human by orthology)
Evidence: text mining, prediction, high-throughput screens or automatic expansion of pathway diagrams; not curated as such by hand
Identifier: Q8BMC0
Protein name: Lysophosphatidic acid receptor 6

Text-mined or predicted regulation:
- Transcription factors without a cited paper, each regulates transcription of Lpar6: Cebpa, Ctcf, Foxa1, Gata2, Hnf4a, Stat1, Tal1, Tfap2c [PAZAR, DoRothEA confidence D]; Jund [ENCODE-distal]; Kmt2a [ReMap, DoRothEA confidence D]; Spi1 [ENCODE-distal, PAZAR, DoRothEA confidence D]